MapMan bin: Multi-process regulation > SnRK1-kinase regulatory system > SnRK1 protein kinase complex > regulatory subunit betagamma
Species: Fragaria vesca
Database: MapMan bin assignment (PLAZA 5.0)
Identifier: 27.3.1.4
Parent bin: Multi-process regulation > SnRK1-kinase regulatory system > SnRK1 protein kinase complex

Genes assigned to this bin (3):
- FvH4_3g04200
- FvH4_4g17690
- FvH4_6g06180
